Organism: Homo sapiens

Components:
- HNRNPC (Heterogeneous nuclear ribonucleoproteins C1/C2, UniProt P07910)
- PABPC4 (Polyadenylate-binding protein 4, UniProt Q13310)
- LARP4B (La-related protein 4B, UniProt Q92615)

hu.MAP: huMAP3_06006.1
Evidence: machine learning method evidence used in automatic assertion (ECO:0008004)

Complex: Predicted complex HNRNPC-LARP4B-PABPC4
Complex Portal accession: CPX-15111